Pathway: Caprolactam degradation - Polynucleobacter yangtzensis
KEGG pathway pyt00930
Organism: Polynucleobacter yangtzensis (Prokaryotes > Bacteria > Betaproteobacteria > Polynucleobacter)
Genes are placed on KEGG's reference pathway by orthology. The organism may not use every step.
Class: Metabolism > Xenobiotics biodegradation and metabolism

Reactions
* Adipyl-CoA => 5-Carboxy-2-pentenoyl-CoA. Adipyl-CoA + FAD <=> 5-Carboxy-2-pentenoyl-CoA + FADH2 (R06943, EC 1.3.99.-). Catalysed by acyl-CoA dehydrogenase: PKF023_13370.
* 5-Carboxy-2-pentenoyl-CoA => (3S)-3-Hydroxyadipyl-CoA. 5-Carboxy-2-pentenoyl-CoA + H2O <=> (3S)-3-Hydroxyadipyl-CoA (R06942, EC 4.2.1.17). Catalysed by enoyl-CoA hydratase: PKF023_01570.
* Cyclohexane => Cyclohexanol. Cyclohexane + Oxygen + NADH + H+ <=> Cyclohexanol + NAD+ + H2O (R06945, EC 1.14.15.3). Catalysed by alkane 1-monooxygenase: PKF023_09070.
